Pentose and glucuronate interconversions - Streptomyces galilaeus
KEGG pathway sgal00040
Organism: Streptomyces galilaeus (Prokaryotes > Bacteria > Actinomycetota > Streptomyces)
Projected from a reference pathway through KEGG orthologs, so not all of it need apply to this organism.
Class: Metabolism > Carbohydrate metabolism

[Reactions]
- UDP-glucose <=> UDP-glucuronate. UDP-glucose + H2O + 2 NAD+ <=> UDP-glucuronate + 2 NADH + 2 H+ (R00286, EC 1.1.1.22). Catalysed by UDPglucose 6-dehydrogenase: CP966_14535.
- D-Xylulose <=> D-Xylulose 5-phosphate. ATP + D-Xylulose <=> ADP + D-Xylulose 5-phosphate (R01639, EC 2.7.1.17). Catalysed by xylulokinase: CP966_11310, xylB (CP966_03790).
- Pectin => Pectate. Pectin + n H2O <=> n Methanol + Pectate (R02362, EC 3.1.1.11). Catalysed by pectinesterase: CP966_16950, CP966_08070, CP966_08075, CP966_08095.
- D-Glucose 1-phosphate => UDP-glucose. UTP + D-Glucose 1-phosphate <=> Diphosphate + UDP-glucose (R00289, EC 2.7.7.9). Catalysed by UTP--glucose-1-phosphate uridylyltransferase: galU (CP966_15360).
- L-Xylulose <=> L-Xylulose 1-phosphate. ATP + L-Xylulose <=> ADP + L-Xylulose 1-phosphate (R01902, EC 2.7.1.5). Catalysed by rhamnulokinase: CP966_32445.
- L-Xylulose <=> L-Lyxose (R01906, EC 5.3.1.-). Catalysed by L-rhamnose isomerase / sugar isomerase: rhaI (CP966_32455).
- D-Xylose <=> D-Xylulose (R01432, EC 5.3.1.5). Catalysed by xylose isomerase: xylA (CP966_03785).
- Xylitol => D-Xylose. Xylitol + Oxygen <=> D-Xylose + Hydrogen peroxide (R07152, EC 1.1.3.41). Catalysed by alditol oxidase: CP966_28775.
- Pectate => 4-(4-Deoxy-alpha-D-gluc-4-enuronosyl)-D-galacturonate. Pectate <=> 4-(4-Deoxy-alpha-D-gluc-4-enuronosyl)-D-galacturonate + Pectate (R02361, EC 4.2.2.2). Catalysed by pectate lyase: CP966_16950, CP966_08095, CP966_08080, CP966_08115, CP966_18755; pectate lyase: CP966_08045, CP966_03405.
- D-Ribulose 5-phosphate <=> D-Xylulose 5-phosphate (R01529, EC 5.1.3.1). Catalysed by ribulose-phosphate 3-epimerase: rpe (CP966_05690).
- D-Ribitol 5-phosphate <=> D-Ribulose 5-phosphate. D-Ribitol 5-phosphate + NADP+ <=> D-Ribulose 5-phosphate + NADPH + H+ (R01525, EC 1.1.1.405). Catalysed by ribitol-5-phosphate 2-dehydrogenase (NADP+) / D-ribitol-5-phosphate cytidylyltransferase: CP966_11970.
- D-Ribulose 1-phosphate <=> Glycerone phosphate + Glycolaldehyde (R12696, EC 4.1.2.17). Catalysed by L-fuculose-phosphate aldolase: CP966_07840, CP966_31515.
- D-Ribitol 5-phosphate <=> CDP-ribitol. CTP + D-Ribitol 5-phosphate <=> Diphosphate + CDP-ribitol (R02921, EC 2.7.7.40). Catalysed by ribitol-5-phosphate 2-dehydrogenase (NADP+) / D-ribitol-5-phosphate cytidylyltransferase: CP966_11970.
